Phenylalanine metabolism in Enterococcus faecalis ERR1204025
Subsystem of AGORA2 Enterococcus faecalis ERR1204025, a genome-scale metabolic model of Enterococcus faecalis ERR1204025, version 2.01. It holds 8 reactions and 8 genes.

reaction | equation | compartment | EC | gene rule | PMID
DDPA: 3-deoxy-D-arabino-heptulosonate 7-phosphate synthetase | D-Erythrose 4-phosphate + Water + Phosphoenolpyruvate -> 2-Dehydro-3-deoxy-D-arabino-heptonate 7-phosphate + hydrogenphosphate | cytosol | 4.1.2.15 | ERR1204025.contigs.RAST.CDS.3007 and unknown genes | -
DHQS: 3-dehydroquinate synthase | 2-Dehydro-3-deoxy-D-arabino-heptonate 7-phosphate -> 3-Dehydroquinate + hydrogenphosphate | cytosol | 4.2.3.4 | ERR1204025.contigs.RAST.CDS.3006 | -
DHQTi: 3-dehydroquinate dehydratase, irreversible | 3-Dehydroquinate -> 3-Dehydroshikimate + Water | cytosol | 4.2.1.10 | ERR1204025.contigs.RAST.CDS.2849 | -
SHK3Dr: shikimate dehydrogenase | 3-Dehydroshikimate + proton + Nicotinamide adenine dinucleotide phosphate - reduced <-> Nicotinamide adenine dinucleotide phosphate + Shikimate | cytosol | 1.1.1.25 | ERR1204025.contigs.RAST.CDS.3008 | -
SHKK: shikimate kinase | ATP + Shikimate -> ADP + proton + Shikimate 5-phosphate | cytosol | 2.7.1.71 | ERR1204025.contigs.RAST.CDS.3002 | -
PSCVT: 3-phosphoshikimate 1-carboxyvinyltransferase | Phosphoenolpyruvate + Shikimate 5-phosphate <-> 5-O-(1-Carboxyvinyl)-3-phosphoshikimate + hydrogenphosphate | cytosol | 2.5.1.19 | ERR1204025.contigs.RAST.CDS.3003 | -
CHORS: chorismate synthase | 5-O-(1-Carboxyvinyl)-3-phosphoshikimate -> chorismate + hydrogenphosphate | cytosol | 4.2.3.5 | ERR1204025.contigs.RAST.CDS.3005 | -
PPNDH: prephenate dehydratase | proton + Prephenate -> Carbon dioxide + Water + keto-phenylpyruvate | cytosol | 4.2.1.51 | ERR1204025.contigs.RAST.CDS.3001 | -

Genes: ERR1204025.contigs.RAST.CDS.3005, ERR1204025.contigs.RAST.CDS.3007, ERR1204025.contigs.RAST.CDS.3006, ERR1204025.contigs.RAST.CDS.2849, ERR1204025.contigs.RAST.CDS.3001, ERR1204025.contigs.RAST.CDS.3003, ERR1204025.contigs.RAST.CDS.3008, ERR1204025.contigs.RAST.CDS.3002